Organism: Medicago truncatula
Source: MapMan bin assignment (PLAZA 5.0)

Genes assigned to this bin (2):
- Medtr3g116260
- Medtr3g116310

MapMan bin: RNA biosynthesis > RNA polymerase II-dependent transcription > transcription co-activation > MEDIATOR complex > tail module > component MED2/MED29/MED32
Identifier: 15.3.4.4.3.1
Parent bin: RNA biosynthesis > RNA polymerase II-dependent transcription > transcription co-activation > MEDIATOR complex > tail module
